Urate degradation in Coprinopsis marcescibilis

Class: Purine metabolism. Proteins placed by automatic annotation (unreviewed entries).

Other members. Genes: FA15DRAFT_591802 (A0A5C3KWD7)
